Organism: Rhynchosporium secalis. Proteins placed by automatic annotation (unreviewed entries).

Sub-pathway: XMP from IMP
Step 1 of 1: IMP dehydrogenase (EC 1.1.1.205). Genes: RSE6_13164 (A0A1E1MS75)
  IMP + NAD(+) + H2O = XMP + NADH + H(+) [RHEA:11708]

Pathway: XMP biosynthesis via de novo pathway (purine metabolism) in Rhynchosporium secalis.
